# Protein homeostasis > ubiquitin-proteasome system > ubiquitin-fold protein conjugation > Cullin-based ubiquitylation complexes > CUL4-DDB1 E3 ubiquitin ligase complexes > substrate adaptor activities > substrate adaptor (ASG2)

Organism: Selaginella moellendorffii
Source: MapMan bin assignment (PLAZA 5.0)

Genes assigned to this bin (1):
- SMO361G0338

Identifier: 19.2.2.8.3.4.3
Parent bin: Protein homeostasis > ubiquitin-proteasome system > ubiquitin-fold protein conjugation > Cullin-based ubiquitylation complexes > CUL4-DDB1 E3 ubiquitin ligase complexes > substrate adaptor activities
